Bacterial cellulose biosynthesis in Ancylobacter tetraedralis

Class: Glycan metabolism. Proteins placed by automatic annotation (unreviewed entries).

Member: cellulose synthase (UDP-forming) (EC 2.4.1.12). Genes: FHS55_003982 (A0A839ZFC9)
  [(1->4)-beta-D-glucosyl](n) + UDP-alpha-D-glucose = [(1->4)-beta-D-glucosyl](n+1) + UDP + H(+) [RHEA:19929]
Other members. Genes: FHS55_003983 (A0A839ZF77)
